Mycolic acid biosynthesis - Streptomyces rubrolavendulae
KEGG pathway srn00074
Organism: Streptomyces rubrolavendulae (Prokaryotes > Bacteria > Actinomycetota > Streptomyces)
The steps and any description are KEGG's general ones. This genome's genes are matched to them by orthology.
Class: Metabolism > Lipid metabolism

Mycolic acids are alpha-alkyl, beta-hydroxy long-chain fatty acids, which are essential components of the cell walls of mycobacteria and related bacteria such as Nocardia and Rhodococcus. The structures of mycolic acids are composed of a meromycolic chain and an alpha-branch. Functional groups and carbon chain lengths vary depending on the genus, species and strain levels of bacteria. Corynebacteria also synthesize mycolic acids, called corynomycolic acids, which are shorter and less modified than mycobacterial mycolic acids. In mycobacteria, the biosynthetic pathway starts with de novo synthesis and elongation of fatty acids by FAS I and FAS II, respectively. FAS II products undergo further elongation, desaturation and modification to produce meromycolic acids, while carboxylation of very-long-chain acyl-CoA further elongated by FAS I yields carboxyacyl-CoA (alpha-branch). Mycolic beta-ketoester formed by condensation of the activated meromycolic chain and the carboxylated acyl chain, upon reduction, leads to the mature mycolate, TMM (trehalose monomycolate). Mycolyltransferase (Ag85) then catalyzes the transfer of a mycolate from TMM to the cell wall arabinogalactan and to other TMMs to form mAGP and TDM (trehalose dimycolate), respectively.

Reactions
- Acetyl-CoA => Malonyl-CoA. ATP + Acetyl-CoA + HCO3- <=> ADP + Orthophosphate + Malonyl-CoA (R00742, EC 6.4.1.2). Catalysed by acetyl-CoA/propionyl-CoA/long-chain acyl-CoA carboxylase, biotin carboxylase, biotin carboxyl carrier protein: accC (A4G23_03612).
- Malonyl-CoA + Acyl-carrier protein => Malonyl-[acyl-carrier protein]. Malonyl-CoA + Acyl-carrier protein <=> CoA + Malonyl-[acyl-carrier protein] (R01626, EC 2.3.1.39). Catalysed by [acyl-carrier-protein] S-malonyltransferase: fabD (A4G23_01530).
- Long-chain trans-2-enoyl-[acyl-carrier protein] => Long-chain acyl-[acyl-carrier protein]. Long-chain acyl-[acyl-carrier protein] + NAD+ <=> Long-chain trans-2-enoyl-[acyl-carrier protein] + NADH + H+ (R13261, EC 1.3.1.118). Catalysed by meromycolic acid enoyl-[acyl-carrier protein] reductase: inhA (A4G23_01043).
- Very-long-chain trans-2-enoyl-[acyl-carrier protein] => Very-long-chain acyl-[acyl-carrier protein]. Very-long-chain acyl-[acyl-carrier protein] + NAD+ <=> Very-long-chain trans-2-enoyl-[acyl-carrier protein] + NADH + H+ (R13265, EC 1.3.1.118). Catalysed by meromycolic acid enoyl-[acyl-carrier protein] reductase: inhA.
- Ultra-long-chain mono-unsaturated trans-2-enoyl-[acyl-carrier protein] => Ultra-long-chain mono-unsaturated acyl-[acyl-carrier protein]. Ultra-long-chain mono-unsaturated acyl-[acyl-carrier protein] + NAD+ <=> Ultra-long-chain mono-unsaturated trans-2-enoyl-[acyl-carrier protein] + NADH + H+ (R13269, EC 1.3.1.118). Catalysed by meromycolic acid enoyl-[acyl-carrier protein] reductase: inhA.
- Ultra-long-chain di-unsaturated trans-2-enoyl-[acyl-carrier protein] => Ultra-long-chain di-unsaturated acyl-[acyl-carrier protein]. Ultra-long-chain di-unsaturated acyl-[acyl-carrier protein] + NAD+ <=> Ultra-long-chain di-unsaturated trans-2-enoyl-[acyl-carrier protein] + NADH + H+ (R13273, EC 1.3.1.118). Catalysed by meromycolic acid enoyl-[acyl-carrier protein] reductase: inhA.
- Very-long-chain acyl-CoA => Very-long-chain alpha-carboxyacyl-CoA. ATP + Very-long-chain acyl-CoA + HCO3- <=> ADP + Orthophosphate + Very-long-chain alpha-carboxyacyl-CoA (R13256, EC 6.4.1.-). Catalysed by acetyl-CoA/propionyl-CoA/long-chain acyl-CoA carboxylase, biotin carboxylase, biotin carboxyl carrier protein: accC; propionyl-CoA/long-chain acyl-CoA carboxylase carboxyl transferase subunit: accD5_2 (A4G23_03617); acyl-CoA carboxylase epsilon subunit: A4G23_03616.
- Apo-[acyl-carrier protein] => Acyl-carrier protein. CoA + Apo-[acyl-carrier protein] <=> Adenosine 3',5'-bisphosphate + Acyl-carrier protein (R01625, EC 2.7.8.7). Catalysed by holo-[acyl-carrier protein] synthase: acpS (A4G23_03406); enterobactin synthetase component D / holo-[acyl-carrier protein] synthase: npt (A4G23_04567).

Other genes on the map
- desA1 (A4G23_05001): Putative acyl-[acyl-carrier-protein] desaturase desA1 [K03921; EC 1.14.19.2, 1.14.19.11, 1.14.19.26]

Compounds on the reference map, across all species
Acetyl-CoA; D-Glucose; Malonyl-CoA; Acyl-carrier protein; alpha,alpha-Trehalose; Malonyl-[acyl-carrier protein]; Long-chain acyl-CoA; Apo-[acyl-carrier protein]; Long-chain acyl-[acyl-carrier protein]; Very-long-chain acyl-CoA; Glucose monomycolate; Very-long-chain alpha-carboxyacyl-CoA; Long-chain 3-oxoacyl-[acyl-carrier protein]; Long-chain (3R)-3-hydroxyacyl-[acyl-carrier protein]; Long-chain trans-2-enoyl-[acyl-carrier protein]; Very-long-chain acyl-[acyl-carrier protein]; Very-long-chain 3-oxoacyl-[acyl-carrier protein]; Very-long-chain (3R)-3-hydroxyacyl-[acyl-carrier protein]; Very-long-chain trans-2-enoyl-[acyl-carrier protein]; Ultra-long-chain mono-unsaturated acyl-[acyl-carrier protein]; Ultra-long-chain mono-unsaturated 3-oxo-fatty acyl-[acyl-carrier protein]; Ultra-long-chain mono-unsaturated (3R)-3-hydroxyacyl-[acyl-carrier protein]; Ultra-long-chain mono-unsaturated trans-2-enoyl-[acyl-carrier protein]; Ultra-long-chain di-unsaturated acyl-[acyl-carrier protein]; Ultra-long-chain di-unsaturated 3-oxo-fatty acyl-[acyl-carrier protein]; Ultra-long-chain di-unsaturated (3R)-3-hydroxyacyl-[acyl-carrier protein]; Ultra-long-chain di-unsaturated trans-2-enoyl-[acyl-carrier protein]; Meromycolic acid; Meromycoloyl-[acp Pks13]; Trehalose mycolic-beta-ketoester; Trehalose monomycolate; Trehalose dimycolate; Mycolic acid; mAGP

Related pathways
- Fatty acid biosynthesis; Starch and sucrose metabolism; Arabinogalactan biosynthesis - Mycobacterium
